Pathway: Nitrotoluene degradation - Rahnella inusitata
KEGG pathway riu00633
Organism: Rahnella inusitata (Prokaryotes > Bacteria > Enterobacteria > Rahnella)
Projected from a reference pathway through KEGG orthologs, so not all of it need apply to this organism.
Class: Metabolism > Xenobiotics biodegradation and metabolism

Reactions:
- Trinitrotoluene => 4-Hydroxylamino-2,6-dinitrotoluene. Trinitrotoluene + 2 NADPH + 2 H+ <=> 4-Hydroxylamino-2,6-dinitrotoluene + 2 NADP+ + H2O (R08014, EC 1.-.-.-). Catalysed by nitroreductase: nfsA (I2123_11155); N-ethylmaleimide reductase: I2123_10500, I2123_12885, I2123_14305.
- Trinitrotoluene => 4-Hydroxylamino-2,6-dinitrotoluene. Trinitrotoluene + 2 NADH + 2 H+ <=> 4-Hydroxylamino-2,6-dinitrotoluene + 2 NAD+ + H2O (R08017, EC 1.-.-.-). Catalysed by nitroreductase: nfsA; N-ethylmaleimide reductase: I2123_10500, I2123_12885, I2123_14305.
- Trinitrotoluene => 2-Hydroxylamino-4,6-dinitrotoluene. Trinitrotoluene + 2 NADH + 2 H+ <=> 2-Hydroxylamino-4,6-dinitrotoluene + 2 NAD+ + H2O (R08042, EC 1.-.-.-). Catalysed by nitroreductase: nfsA; N-ethylmaleimide reductase: I2123_10500, I2123_12885, I2123_14305.
